Pathway: Biosynthesis of type II polyketide products - Pandoraea sp. NE5
KEGG pathway pann01057
Organism: Pandoraea sp. NE5 (Prokaryotes > Bacteria > Betaproteobacteria > Pandoraea)
The steps and any description are KEGG's general ones. This genome's genes are matched to them by orthology.
Class: Metabolism > Metabolism of terpenoids and polyketides

Reactions:
- Octaketide bicyclic intermediate => (R)-Chiral alcohol. Octaketide bicyclic intermediate + NADPH + H+ <=> (R)-Chiral alcohol + NADP+ (R09309, EC 1.1.1.-). Catalysed by ketoreductase RED2: PanNE5_01590.
- (R)-Chiral alcohol <=> (R)-Hemiketal (R09310). Catalysed by ketoreductase RED2: PanNE5_01590.
